Aliivibrio_finisterrensis_MAG_02_testmultiplegenomes (TheMEMOLab/SalmonMicrobialGenomeAtlas_SMGA): Arginine and proline metabolism
Organism: Aliivibrio finisterrensis
26 reactions and 34 genes.
The model file names no subsystems; reactions are grouped by the subsystem or pathway that their identifiers have in BiGG, VMH, KEGG or MetaCyc, so a group may be only a fragment of its pathway.

- H2O + L-Arginine → Ammonium + L-Citrulline in the cytosol. L Arginine iminohydrolase (EC 3.5.3.6), encoded by Aliivibrio_finisterrensis_MAG_02__testmultiplegenomes.RAST.CDS.2421.
- H2O + Naccitr_L ⇌ Acetate + L-Citrulline in the cytosol. N acetyl L citrulline amidohydrolase (EC 3.5.1.16), encoded by Aliivibrio_finisterrensis_MAG_02__testmultiplegenomes.RAST.CDS.5296.
- H2O + N2-Acetyl-L-ornithine ⇌ Acetate + Ornithine in the cytosol. N2 Acetyl L ornithine amidohydrolase (EC 3.5.1.14, 3.5.1.16), encoded by Aliivibrio_finisterrensis_MAG_02__testmultiplegenomes.RAST.CDS.5296.
- Carbamoyl phosphate + Ornithine → H+ + Phosphate + L-Citrulline in the cytosol. Carbamoyl phosphate L ornithine carbamoyltransferase (EC 2.1.3.3), encoded by Aliivibrio_finisterrensis_MAG_02__testmultiplegenomes.RAST.CDS.2422.
- H+ + L-Arginine → CO2 + Agmatine in the cytosol. L arginine carboxy lyase agmatine forming (EC 4.1.1.19), encoded by Aliivibrio_finisterrensis_MAG_02__testmultiplegenomes.RAST.CDS.4479.
- H2O + Agmatine → Urea + Putrescine in the cytosol. Agmatine amidinohydrolase (EC 3.5.3.11), encoded by Aliivibrio_finisterrensis_MAG_02__testmultiplegenomes.RAST.CDS.4480.
- H+ + Nicotinamide adenine dinucleotide phosphate - reduced + Putrescine + L-Aspartate 4-semialdehyde ⇌ H2O + Nicotinamide adenine dinucleotide phosphate + Carboxyspermidine in the cytosol. carboxyspermidine NADP plus oxidoreductase (EC 1.5.1.-, 1.5.1.43), encoded by Aliivibrio_finisterrensis_MAG_02__testmultiplegenomes.RAST.CDS.4887 or Aliivibrio_finisterrensis_MAG_02__testmultiplegenomes.RAST.CDS.4959.
- H+ + Carboxyspermidine → CO2 + Spermidine in the cytosol. carboxyspermidine carboxy lyase spermidine forming (EC 4.1.1.-, 4.1.1.96), encoded by Aliivibrio_finisterrensis_MAG_02__testmultiplegenomes.RAST.CDS.4888.
- Succinyl-CoA + L-Arginine → H+ + Coenzyme A + N2-Succinyl-L-arginine in the cytosol. succinyl CoA L arginine N2 succinyltransferase (EC 2.3.1.109), encoded by Aliivibrio_finisterrensis_MAG_02__testmultiplegenomes.RAST.CDS.5282.
- 2 H2O + 2 H+ + N2-Succinyl-L-arginine → CO2 + 2 Ammonium + N2-Succinyl-L-ornithine in the cytosol. N2 succinyl L arginine iminohydrolase decarboxylating (EC 2.6.1.69, 3.5.3.23), encoded by Aliivibrio_finisterrensis_MAG_02__testmultiplegenomes.RAST.CDS.548 or Aliivibrio_finisterrensis_MAG_02__testmultiplegenomes.RAST.CDS.3284.
- 2-Oxoglutarate + N2-Succinyl-L-ornithine ⇌ L-Glutamate + N2-Succinyl-L-glutamate 5-semialdehyde in the cytosol. N2 succinyl L ornithine 2 oxoglutarate 5 aminotransferase (EC 2.6.1.13, 2.6.1.81), encoded by Aliivibrio_finisterrensis_MAG_02__testmultiplegenomes.RAST.CDS.5281.
- ATP + L-Glutamate → ADP + L-Glutamate 5-phosphate in the cytosol. ATP L glutamate 5 phosphotransferase (EC 2.7.2.11), encoded by Aliivibrio_finisterrensis_MAG_02__testmultiplegenomes.RAST.CDS.3989.
- H+ + Nicotinamide adenine dinucleotide phosphate - reduced + L-Glutamate 5-phosphate → Phosphate + Nicotinamide adenine dinucleotide phosphate + L-Glutamate 5-semialdehyde in the cytosol. L glutamate 5 semialdehyde NADP plus 5 oxidoreductase phosphorylating (EC 1.2.1.41), encoded by Aliivibrio_finisterrensis_MAG_02__testmultiplegenomes.RAST.CDS.3990.
- H2O + Nicotinamide adenine dinucleotide + L-Glutamate 5-semialdehyde → 2 H+ + Nicotinamide adenine dinucleotide - reduced + L-Glutamate in the cytosol. L Glutamate 5 semialdehyde NAD plus oxidoreductase (EC 1.2.1.88, 1.5.1.12), encoded by Aliivibrio_finisterrensis_MAG_02__testmultiplegenomes.RAST.CDS.3461 or Aliivibrio_finisterrensis_MAG_02__testmultiplegenomes.RAST.CDS.739.
- L-Glutamate + Acetyl-CoA → H+ + Coenzyme A + N-Acetyl-L-glutamate in the cytosol. acetyl CoA L glutamate N acetyltransferase (EC 2.3.1.1), encoded by (Aliivibrio_finisterrensis_MAG_02__testmultiplegenomes.RAST.CDS.422 or Aliivibrio_finisterrensis_MAG_02__testmultiplegenomes.RAST.CDS.4955 or Aliivibrio_finisterrensis_MAG_02__testmultiplegenomes.RAST.CDS.1833) or (Aliivibrio_finisterrensis_MAG_02__testmultiplegenomes.RAST.CDS.3570 or Aliivibrio_finisterrensis_MAG_02__testmultiplegenomes.RAST.CDS.2983 or Aliivibrio_finisterrensis_MAG_02__testmultiplegenomes.RAST.CDS.1082 or Aliivibrio_finisterrensis_MAG_02__testmultiplegenomes.RAST.CDS.1339 or Aliivibrio_finisterrensis_MAG_02__testmultiplegenomes.RAST.CDS.1171 or Aliivibrio_finisterrensis_MAG_02__testmultiplegenomes.RAST.CDS.4803).
- ATP + N-Acetyl-L-glutamate ⇌ ADP + N-Acetyl-L-glutamyl 5-phosphate in the cytosol. ATP N acetyl L glutamate 5 phosphotransferase (EC 2.7.2.8), encoded by Aliivibrio_finisterrensis_MAG_02__testmultiplegenomes.RAST.CDS.5298.
- H+ + Nicotinamide adenine dinucleotide phosphate - reduced + N-Acetyl-L-glutamyl 5-phosphate → Phosphate + Nicotinamide adenine dinucleotide phosphate + N-Acetyl-L-glutamate 5-semialdehyde in the cytosol. N acetyl L glutamate 5 semialdehyde NADP plus 5 oxidoreductase phosphrylating (EC 1.2.1.38), encoded by Aliivibrio_finisterrensis_MAG_02__testmultiplegenomes.RAST.CDS.5297.
- H2O + N2-Succinyl-L-glutamate ⇌ L-Glutamate + Succinate in the cytosol. N succinyl L glutamate amidohydrolase (EC 3.5.1.96), encoded by Aliivibrio_finisterrensis_MAG_02__testmultiplegenomes.RAST.CDS.3220.
- L-Glutamate 5-semialdehyde → H2O + H+ + 1-Pyrroline-5-carboxylate in the cytosol. R03314, encoded by unknown gene.
- Nicotinamide adenine dinucleotide + L-Proline ⇌ 2 H+ + Nicotinamide adenine dinucleotide - reduced + 1-Pyrroline-5-carboxylate in the cytosol. L Proline NAD plus 5 oxidoreductase (EC 1.5.1.2), encoded by Aliivibrio_finisterrensis_MAG_02__testmultiplegenomes.RAST.CDS.3771.
- Nicotinamide adenine dinucleotide phosphate + L-Proline ⇌ 2 H+ + Nicotinamide adenine dinucleotide phosphate - reduced + 1-Pyrroline-5-carboxylate in the cytosol. L Proline NADP plus 5 oxidoreductase (EC 1.5.1.2), encoded by Aliivibrio_finisterrensis_MAG_02__testmultiplegenomes.RAST.CDS.3771.
- Flavin adenine dinucleotide oxidized + L-Proline ⇌ Flavin adenine dinucleotide reduced + 1-Pyrroline-5-carboxylate in the cytosol. Proline dehydrogenase (EC 1.5.99.8), encoded by Aliivibrio_finisterrensis_MAG_02__testmultiplegenomes.RAST.CDS.739 or Aliivibrio_finisterrensis_MAG_02__testmultiplegenomes.RAST.CDS.3461.
- H2O + Nicotinamide adenine dinucleotide + N2-Succinyl-L-glutamate 5-semialdehyde → 2 H+ + Nicotinamide adenine dinucleotide - reduced + N2-Succinyl-L-glutamate in the cytosol. N succinyl L glutamate 5 semialdehyde NAD plus oxidoreductase (EC 1.2.1.-, 1.2.1.71), encoded by Aliivibrio_finisterrensis_MAG_02__testmultiplegenomes.RAST.CDS.5283.
- H2O + Nicotinamide adenine dinucleotide phosphate + 4-Aminobutanal → 2 H+ + Nicotinamide adenine dinucleotide phosphate - reduced + 4-Aminobutanoate in the cytosol. 4 Aminobutyraldehyde NAD plus oxidoreductase (EC 1.2.1.3), encoded by Aliivibrio_finisterrensis_MAG_02__testmultiplegenomes.RAST.CDS.952 or Aliivibrio_finisterrensis_MAG_02__testmultiplegenomes.RAST.CDS.951 or Aliivibrio_finisterrensis_MAG_02__testmultiplegenomes.RAST.CDS.2253.
- H2O + Nicotinamide adenine dinucleotide + 4-Aminobutanal → 2 H+ + Nicotinamide adenine dinucleotide - reduced + 4-Aminobutanoate in the cytosol. 4 aminobutanal NAD plus 1 oxidoreductase (EC 1.2.1.-, 1.2.1.19, 1.2.1.3), encoded by Aliivibrio_finisterrensis_MAG_02__testmultiplegenomes.RAST.CDS.2253 or Aliivibrio_finisterrensis_MAG_02__testmultiplegenomes.RAST.CDS.951 or Aliivibrio_finisterrensis_MAG_02__testmultiplegenomes.RAST.CDS.952.
- H2O + H+ + Creatinine ⇌ Ammonium + methhydntn in the cytosol. Creatinine iminohydrolase (EC 3.5.4.1, 3.5.4.21), encoded by Aliivibrio_finisterrensis_MAG_02__testmultiplegenomes.RAST.CDS.5346.

Genes: Aliivibrio_finisterrensis_MAG_02__testmultiplegenomes.RAST.CDS.3989, Aliivibrio_finisterrensis_MAG_02__testmultiplegenomes.RAST.CDS.3461, Aliivibrio_finisterrensis_MAG_02__testmultiplegenomes.RAST.CDS.739, Aliivibrio_finisterrensis_MAG_02__testmultiplegenomes.RAST.CDS.422, Aliivibrio_finisterrensis_MAG_02__testmultiplegenomes.RAST.CDS.4955, Aliivibrio_finisterrensis_MAG_02__testmultiplegenomes.RAST.CDS.1833, Aliivibrio_finisterrensis_MAG_02__testmultiplegenomes.RAST.CDS.3570, Aliivibrio_finisterrensis_MAG_02__testmultiplegenomes.RAST.CDS.2983, Aliivibrio_finisterrensis_MAG_02__testmultiplegenomes.RAST.CDS.1082, Aliivibrio_finisterrensis_MAG_02__testmultiplegenomes.RAST.CDS.1339, Aliivibrio_finisterrensis_MAG_02__testmultiplegenomes.RAST.CDS.1171, Aliivibrio_finisterrensis_MAG_02__testmultiplegenomes.RAST.CDS.4803, Aliivibrio_finisterrensis_MAG_02__testmultiplegenomes.RAST.CDS.3220, Aliivibrio_finisterrensis_MAG_02__testmultiplegenomes.RAST.CDS.2421, Aliivibrio_finisterrensis_MAG_02__testmultiplegenomes.RAST.CDS.4479, Aliivibrio_finisterrensis_MAG_02__testmultiplegenomes.RAST.CDS.5296, Aliivibrio_finisterrensis_MAG_02__testmultiplegenomes.RAST.CDS.5282, Aliivibrio_finisterrensis_MAG_02__testmultiplegenomes.RAST.CDS.4480, Aliivibrio_finisterrensis_MAG_02__testmultiplegenomes.RAST.CDS.3771, Aliivibrio_finisterrensis_MAG_02__testmultiplegenomes.RAST.CDS.2422, Aliivibrio_finisterrensis_MAG_02__testmultiplegenomes.RAST.CDS.952, Aliivibrio_finisterrensis_MAG_02__testmultiplegenomes.RAST.CDS.951, Aliivibrio_finisterrensis_MAG_02__testmultiplegenomes.RAST.CDS.2253, Aliivibrio_finisterrensis_MAG_02__testmultiplegenomes.RAST.CDS.5298, Aliivibrio_finisterrensis_MAG_02__testmultiplegenomes.RAST.CDS.5346, Aliivibrio_finisterrensis_MAG_02__testmultiplegenomes.RAST.CDS.3990, Aliivibrio_finisterrensis_MAG_02__testmultiplegenomes.RAST.CDS.5297, Aliivibrio_finisterrensis_MAG_02__testmultiplegenomes.RAST.CDS.548, Aliivibrio_finisterrensis_MAG_02__testmultiplegenomes.RAST.CDS.3284, Aliivibrio_finisterrensis_MAG_02__testmultiplegenomes.RAST.CDS.5281, Aliivibrio_finisterrensis_MAG_02__testmultiplegenomes.RAST.CDS.5283, Aliivibrio_finisterrensis_MAG_02__testmultiplegenomes.RAST.CDS.4887, Aliivibrio_finisterrensis_MAG_02__testmultiplegenomes.RAST.CDS.4959, Aliivibrio_finisterrensis_MAG_02__testmultiplegenomes.RAST.CDS.4888